# A6I089
Organism: Rattus norvegicus (translated from human by orthology)
Identifier: A6I089

Regulation collected from pathway and interaction resources:
- E2f4 regulates transcription of A6I089 [HTRIdb; PMID 17531812]
- Binding partners, no direction known: Hmgcl [HPRD, SPIKE; PMID 16169070]; Slc35f6 [HPRD, SPIKE; PMID 16169070]